Organism: Carica papaya
Source: MapMan bin assignment (PLAZA 5.0)

Subgroup 1 (3):
Cpa.g.sc318.2, Cpa.g.sc45.32, Cpa.g.sc77.96

Subgroup 2 (4):
Cpa.g.c26337.4, Cpa.g.sc165.29, Cpa.g.sc198.16, Cpa.g.sc380.2

Subgroup 3 (8):
Cpa.g.c46749, Cpa.g.sc116.61, Cpa.g.sc1633.2, Cpa.g.sc19.240, Cpa.g.sc200.1, Cpa.g.sc32.95, Cpa.g.sc64.79, Cpa.g.sc85.27

MapMan bin: Multi-process regulation > Rop-GTPase regulatory system > ROP GTPase effector activities
Identifier: 27.4.5
Parent bin: Multi-process regulation > Rop-GTPase regulatory system
Child terms with annotated genes: Multi-process regulation > Rop-GTPase regulatory system > ROP GTPase effector activities > GTPase effector (RIP) (3); Multi-process regulation > Rop-GTPase regulatory system > ROP GTPase effector activities > GTPase effector (RIC) (4); Multi-process regulation > Rop-GTPase regulatory system > ROP GTPase effector activities > GTPase effector (BDR) (8)
